Shoot gravitropism: development, growth, and architecture of shoot in response to gravity

Organism: Triticum timopheevii subsp. timopheevii
Source: Plant Reactome R-TTI-9924422; GO: gravitropism (GO:0009630)

Inferred computationally, by protein orthology, from the curated rice pathway; names of forms and residue numbers follow that pathway's proteins.

Part of: Gravitropism under normal or artificial gravity environments
Child pathways:
- Gravity sensing and statolith sedimentation
- Strigolactone signaling
- Strigolactone-mediated axillary bud dormancy and suppression of tillering
- Shoot (tiller) formation and regulation of tiller angle
- Regulation of lemma joint development and leaf angle by cytokinin

Participating genes (sub-pathways included) (92): Tritim_EIv0.3_0039210, Tritim_EIv0.3_0052300, Tritim_EIv0.3_0068580, Tritim_EIv0.3_0124490, Tritim_EIv0.3_0153050, Tritim_EIv0.3_0191430, Tritim_EIv0.3_0203400, Tritim_EIv0.3_0279120, Tritim_EIv0.3_0279130, Tritim_EIv0.3_0279370, Tritim_EIv0.3_0320860, Tritim_EIv0.3_0366940, Tritim_EIv0.3_0411400, Tritim_EIv0.3_0411410, Tritim_EIv0.3_0411650, Tritim_EIv0.3_0469940, Tritim_EIv0.3_0469960, Tritim_EIv0.3_0477840, Tritim_EIv0.3_0491790, Tritim_EIv0.3_0511970, Tritim_EIv0.3_0519320, Tritim_EIv0.3_0572840, Tritim_EIv0.3_0582650, Tritim_EIv0.3_0595310, Tritim_EIv0.3_0614200, Tritim_EIv0.3_0621440, Tritim_EIv0.3_0692780, Tritim_EIv0.3_0715470, Tritim_EIv0.3_0720630, Tritim_EIv0.3_0731470, Tritim_EIv0.3_0740900, Tritim_EIv0.3_0747610, Tritim_EIv0.3_0748130, Tritim_EIv0.3_0750950, Tritim_EIv0.3_0793020, Tritim_EIv0.3_0830990, Tritim_EIv0.3_0849760, Tritim_EIv0.3_0863840, Tritim_EIv0.3_0866670, Tritim_EIv0.3_0875660, Tritim_EIv0.3_0882920, Tritim_EIv0.3_0883720, Tritim_EIv0.3_0887950, Tritim_EIv0.3_0900240, Tritim_EIv0.3_0903000, Tritim_EIv0.3_0903030, Tritim_EIv0.3_0903040, Tritim_EIv0.3_0903090, Tritim_EIv0.3_0907640, Tritim_EIv0.3_0910240, Tritim_EIv0.3_0910270, Tritim_EIv0.3_0951890, Tritim_EIv0.3_0983610, Tritim_EIv0.3_1022280, Tritim_EIv0.3_1022340, Tritim_EIv0.3_1022350, Tritim_EIv0.3_1022380, Tritim_EIv0.3_1024290, Tritim_EIv0.3_1028790, Tritim_EIv0.3_1073960, Tritim_EIv0.3_1107350, Tritim_EIv0.3_1113050, Tritim_EIv0.3_1113070, Tritim_EIv0.3_1113080, Tritim_EIv0.3_1113090, Tritim_EIv0.3_1113120, Tritim_EIv0.3_1200540, Tritim_EIv0.3_1223050, Tritim_EIv0.3_1223520, Tritim_EIv0.3_1227560, Tritim_EIv0.3_1251330, Tritim_EIv0.3_1309290, Tritim_EIv0.3_1331380, Tritim_EIv0.3_1331800, Tritim_EIv0.3_1335920, Tritim_EIv0.3_1364830, Tritim_EIv0.3_1387410, Tritim_EIv0.3_1392810, Tritim_EIv0.3_1421240, Tritim_EIv0.3_1436320, Tritim_EIv0.3_1446970, Tritim_EIv0.3_1461240, Tritim_EIv0.3_1461880, Tritim_EIv0.3_1478350, Tritim_EIv0.3_1520870, Tritim_EIv0.3_1526950, Tritim_EIv0.3_1559910, Tritim_EIv0.3_1574020, Tritim_EIv0.3_1584030, Tritim_EIv0.3_1599550, Tritim_EIv0.3_1600210, Tritim_EIv0.3_1620680